# Lipid metabolism > glycerolipid biosynthesis > phosphatidate > mitochondrial lysophosphatidate biosynthesis

Organism: Malus domestica
Source: MapMan bin assignment (PLAZA 5.0)

Lipid metabolism > glycerolipid biosynthesis > phosphatidate > mitochondrial lysophosphatidate biosynthesis > glycerol-3-phosphate acyltransferase (GPAT1-3) (6):
- MD08G1174800
- MD09G1151400
- MD09G1285900
- MD15G1361500
- MD17G1139100
- MD17G1278500

Identifier: 5.2.1.3
Parent bin: Lipid metabolism > glycerolipid biosynthesis > phosphatidate
Child terms with annotated genes: Lipid metabolism > glycerolipid biosynthesis > phosphatidate > mitochondrial lysophosphatidate biosynthesis > glycerol-3-phosphate acyltransferase (GPAT1-3) (6)
